Pathway: Valine, leucine and isoleucine degradation - Sphaerotilus microaerophilus
KEGG pathway smio00280
Organism: Sphaerotilus microaerophilus (Prokaryotes > Bacteria > Betaproteobacteria > Sphaerotilus)
The steps and any description are KEGG's general ones. This genome's genes are matched to them by orthology.
Class: Metabolism > Amino acid metabolism

Leucine degradation, leucine => acetoacetate + acetyl-CoA (module M00036, partly present)
(1) L-Leucine <=> 4-Methyl-2-oxopentanoate. L-Leucine + 2-Oxoglutarate <=> 4-Methyl-2-oxopentanoate + L-Glutamate (R01090, EC 2.6.1.42). Catalysed by branched-chain amino acid aminotransferase: ilvE (CATMQ487_42810).
(2) 4-Methyl-2-oxopentanoate + Enzyme N6-(lipoyl)lysine => [Dihydrolipoyllysine-residue (2-methylpropanoyl)transferase] S-(3-methylbutanoyl)dihydrolipoyllysine. Reaction R07601 then R07602. No gene is listed for this step.
(3) [Dihydrolipoyllysine-residue (2-methylpropanoyl)transferase] S-(3-methylbutanoyl)dihydrolipoyllysine => 3-Methylbutanoyl-CoA + Enzyme N6-(dihydrolipoyl)lysine. Reaction R04097. No gene is listed for this step.
(4) Enzyme N6-(dihydrolipoyl)lysine => Enzyme N6-(lipoyl)lysine. Enzyme N6-(dihydrolipoyl)lysine + NAD+ <=> Enzyme N6-(lipoyl)lysine + NADH + H+ (R07618, EC 1.8.1.4). Catalysed by dihydrolipoyl dehydrogenase: odhL (CATMQ487_21300), lpdA (CATMQ487_38930).
(5) From the product of step 3: 3-Methylbutanoyl-CoA => 3-Methylcrotonyl-CoA. 3-Methylbutanoyl-CoA + FAD <=> 3-Methylcrotonyl-CoA + FADH2 (R04095, EC 1.3.8.4, 1.3.8.7). Catalysed by acyl-CoA dehydrogenase: CATMQ487_06450, CATMQ487_09280, CATMQ487_21530, CATMQ487_35210; isovaleryl-CoA dehydrogenase: acd_1 (CATMQ487_28270).
(6) 3-Methylcrotonyl-CoA => 3-Methylglutaconyl-CoA. ATP + 3-Methylcrotonyl-CoA + HCO3- <=> ADP + Orthophosphate + 3-Methylglutaconyl-CoA (R04138, EC 6.4.1.4). Catalysed by 3-methylcrotonyl-CoA carboxylase alpha subunit: CATMQ487_28220; 3-methylcrotonyl-CoA carboxylase beta subunit: CATMQ487_28260.
(7) 3-Methylglutaconyl-CoA <=> (S)-3-Hydroxy-3-methylglutaryl-CoA. (S)-3-Hydroxy-3-methylglutaryl-CoA <=> 3-Methylglutaconyl-CoA + H2O (R02085, EC 4.2.1.18). Catalysed by methylglutaconyl-CoA hydratase: CATMQ487_28240.
(8) (S)-3-Hydroxy-3-methylglutaryl-CoA => Acetoacetate. (S)-3-Hydroxy-3-methylglutaryl-CoA <=> Acetyl-CoA + Acetoacetate (R01360, EC 4.1.3.4). Catalysed by hydroxymethylglutaryl-CoA lyase: hmgCl (CATMQ487_03270), hmgcL (CATMQ487_28210), CATMQ487_35450.

Propanoyl-CoA metabolism, propanoyl-CoA => succinyl-CoA (module M00741, partly present)
(1) Propanoyl-CoA => (S)-Methylmalonyl-CoA. ATP + Propanoyl-CoA + HCO3- <=> ADP + Orthophosphate + (S)-Methylmalonyl-CoA (R01859, EC 6.4.1.3). Catalysed by propionyl-CoA carboxylase alpha subunit: CATMQ487_18060; propionyl-CoA carboxylase beta subunit: CATMQ487_18050.
(2) (S)-Methylmalonyl-CoA <=> (R)-Methylmalonyl-CoA. Reaction R02765. No gene is listed for this step.
(3) (R)-Methylmalonyl-CoA <=> Succinyl-CoA (R00833, EC 5.4.99.2). Catalysed by methylmalonyl-CoA mutase: CATMQ487_18020.

Further reactions
(S)-2-Methylbutanoyl-CoA => 2-Methylbut-2-enoyl-CoA. (S)-2-Methylbutanoyl-CoA + Acceptor <=> 2-Methylbut-2-enoyl-CoA + Reduced acceptor (R03172, EC 1.3.8.1, 1.3.8.7). Catalysed by butyryl-CoA dehydrogenase: acads (CATMQ487_03940); acyl-CoA dehydrogenase: CATMQ487_06450, CATMQ487_09280, CATMQ487_21530, CATMQ487_35210.
2-Methylbut-2-enoyl-CoA => (2S,3S)-3-Hydroxy-2-methylbutanoyl-CoA. (2S,3S)-3-Hydroxy-2-methylbutanoyl-CoA <=> 2-Methylbut-2-enoyl-CoA + H2O (R04204, EC 4.2.1.17). Catalysed by enoyl-CoA hydratase: CATMQ487_07490, dcaE (CATMQ487_31840); 3-hydroxyacyl-CoA dehydrogenase / enoyl-CoA hydratase / 3-hydroxybutyryl-CoA epimerase: CATMQ487_32360.
(2S,3S)-3-Hydroxy-2-methylbutanoyl-CoA <=> 2-Methylacetoacetyl-CoA. (2S,3S)-3-Hydroxy-2-methylbutanoyl-CoA + NAD+ <=> 2-Methylacetoacetyl-CoA + NADH + H+ (R04203, EC 1.1.1.35). Catalysed by 3-hydroxyacyl-CoA dehydrogenase / enoyl-CoA hydratase / 3-hydroxybutyryl-CoA epimerase: CATMQ487_32360.
2-Methylacetoacetyl-CoA => Propanoyl-CoA + Acetyl-CoA. Propanoyl-CoA + Acetyl-CoA <=> CoA + 2-Methylacetoacetyl-CoA (R00927, EC 2.3.1.16). Catalysed by acetyl-CoA acyltransferase: CATMQ487_08360, CATMQ487_24140, CATMQ487_32020, atoB (CATMQ487_32090).
Acetyl-CoA <=> Acetoacetyl-CoA. 2 Acetyl-CoA <=> CoA + Acetoacetyl-CoA (R00238, EC 2.3.1.16, 2.3.1.9). Catalysed by acetyl-CoA C-acetyltransferase: CATMQ487_03890, CATMQ487_16750, CATMQ487_32370, CATMQ487_34420, phbA (CATMQ487_34590), CATMQ487_47150, CATMQ487_48260; acetyl-CoA acyltransferase: CATMQ487_08360, CATMQ487_24140, CATMQ487_32020, atoB.
2-Methylpropanoyl-CoA => 2-Methylprop-2-enoyl-CoA. 2-Methylpropanoyl-CoA + Acceptor <=> 2-Methylprop-2-enoyl-CoA + Reduced acceptor (R02661, EC 1.3.8.1, 1.3.8.7). Catalysed by butyryl-CoA dehydrogenase: acads; acyl-CoA dehydrogenase: CATMQ487_06450, CATMQ487_09280, CATMQ487_21530, CATMQ487_35210.
2-Methylprop-2-enoyl-CoA => (S)-3-Hydroxyisobutyryl-CoA. 2-Methylprop-2-enoyl-CoA + H2O <=> (S)-3-Hydroxyisobutyryl-CoA (R04224, EC 4.2.1.17). Catalysed by enoyl-CoA hydratase: CATMQ487_07490, dcaE; 3-hydroxyacyl-CoA dehydrogenase / enoyl-CoA hydratase / 3-hydroxybutyryl-CoA epimerase: CATMQ487_32360.
(S)-Methylmalonate semialdehyde => Methylmalonate. (S)-Methylmalonate semialdehyde + NAD+ + H2O <=> Methylmalonate + NADH + H+ (R03869, EC 1.2.1.3). Catalysed by aldehyde dehydrogenase (NAD+): CATMQ487_43390.
Methylmalonate => (R)-Methylmalonyl-CoA. Methylmalonate + CoA + ATP <=> (R)-Methylmalonyl-CoA + AMP + Diphosphate (R03383, EC 6.2.1.-). Catalysed by malonyl-CoA/methylmalonyl-CoA synthetase: CATMQ487_42910.
3-Methylcrotonyl-CoA <=> 3-Hydroxyisovaleryl-CoA. 3-Hydroxyisovaleryl-CoA <=> 3-Methylcrotonyl-CoA + H2O (R04137, EC 4.2.1.17). Catalysed by enoyl-CoA hydratase: CATMQ487_07490, dcaE; 3-hydroxyacyl-CoA dehydrogenase / enoyl-CoA hydratase / 3-hydroxybutyryl-CoA epimerase: CATMQ487_32360.
Acetoacetate <=> Acetoacetyl-CoA. Succinyl-CoA + Acetoacetate <=> Succinate + Acetoacetyl-CoA (R00410, EC 2.8.3.5). Catalysed by 3-oxoacid CoA-transferase subunit B: CATMQ487_35580.
Acetoacetate => Acetoacetyl-CoA. ATP + Acetoacetate + CoA <=> AMP + Diphosphate + Acetoacetyl-CoA (R01357, EC 6.2.1.16). Catalysed by acetoacetyl-CoA synthetase: CATMQ487_04960.
L-Valine <=> 3-Methyl-2-oxobutanoic acid. L-Valine + 2-Oxoglutarate <=> 3-Methyl-2-oxobutanoic acid + L-Glutamate (R01214, EC 2.6.1.42). Catalysed by branched-chain amino acid aminotransferase: ilvE.
2-Methyl-3-oxopropanoate => Propanoyl-CoA. 2-Methyl-3-oxopropanoate + CoA + NAD+ <=> Propanoyl-CoA + CO2 + NADH + H+ (R00922, EC 1.2.1.27). Catalysed by malonate-semialdehyde dehydrogenase (acetylating) / methylmalonate-semialdehyde dehydrogenase: mmsA (CATMQ487_04730).
L-Isoleucine <=> (S)-3-Methyl-2-oxopentanoic acid. L-Isoleucine + 2-Oxoglutarate <=> (S)-3-Methyl-2-oxopentanoic acid + L-Glutamate (R02199, EC 2.6.1.42). Catalysed by branched-chain amino acid aminotransferase: ilvE.
L-3-Aminoisobutanoate <=> (S)-Methylmalonate semialdehyde. L-Alanine + (S)-Methylmalonate semialdehyde <=> Pyruvate + L-3-Aminoisobutanoate (R04187, EC 2.6.1.18). Catalysed by beta-alanine--pyruvate transaminase: CATMQ487_27690.
